Glutamine biosynthesis in Candidatus Nitrososphaera gargensis Ga9.2

Genome GCF_000303155.1 (Nitrososphaerota); 2 of 6 orthologous groups present.

- GdhA, Glutamate dehydrogenase (COG0334; EC 1.4.1.2;EC 1.4.1.4): NGAR_RS04990 (WP_015018577.1, 424 aa)
  L-glutamate + NAD(+) + H2O = 2-oxoglutarate + NH4(+) + NADH + H(+); L-glutamate + NADP(+) + H2O = 2-oxoglutarate + NH4(+) + NADPH + H(+)
- GlnA, Glutamine synthetase (COG0174; EC 6.3.1.2): NGAR_RS06175 (WP_015018818.1, 468 aa), NGAR_RS16520 (WP_148681655.1, 487 aa)
  L-glutamate + NH4(+) + ATP = L-glutamine + ADP + phosphate + H(+)
Not found in this genome: GltB1 (COG0067), GltB2 (COG0069), GltB3 (COG0070), GltD (COG0493)
